Organism: Legionella lansingensis. Proteins placed by automatic annotation (unreviewed entries).

Sub-pathway: iminoaspartate from L-aspartate (oxidase route)
Step 1 of 1: L-aspartate oxidase (EC 1.4.3.16). Genes: nadB (Llan_0511, A0A0W0VVP3)
  L-aspartate + O2 = iminosuccinate + H2O2 [RHEA:25876]

Sub-pathway: nicotinate D-ribonucleotide from nicotinate
Step 1 of 1: nicotinate phosphoribosyltransferase (EC 6.3.4.21). Genes: Llan_0860 (A0A0W0VTU8)
  5-phospho-alpha-D-ribose 1-diphosphate + nicotinate + ATP + H2O = nicotinate beta-D-ribonucleotide + ADP + phosphate + diphosphate [RHEA:36163]

Sub-pathway: deamido-NAD(+) from nicotinate D-ribonucleotide
Step 1 of 1: nicotinate-nucleotide adenylyltransferase (EC 2.7.7.18). Genes: nadD_2 (Llan_1976, A0A0W0VIV9), nadD_1 (Llan_1859, A0A0W0VK52)
  nicotinate beta-D-ribonucleotide + ATP + H(+) = deamido-NAD(+) + diphosphate [RHEA:22860]

Sub-pathway: NAD(+) from deamido-NAD(+) (L-Gln route)
Step 1 of 1: NAD(+) synthase (glutamine-hydrolyzing) (EC 6.3.5.1). Genes: nadE (Llan_1565, A0A0W0VMQ3)
  deamido-NAD(+) + L-glutamine + ATP + H2O = L-glutamate + AMP + diphosphate + NAD(+) + H(+) [RHEA:24384]

Sub-pathway: quinolinate from L-kynurenine
Step 1 of 3: kynurenine 3-monooxygenase (EC 1.14.13.9). Genes: kmo (Llan_0126, A0A0W0W069)
  L-kynurenine + NADPH + O2 + H(+) = 3-hydroxy-L-kynurenine + NADP(+) + H2O [RHEA:20545]

Not placed at a step:
Other members. Genes: nadC (Llan_1511, A0A0W0VPF3), nadA (Llan_0510, A0A0W0VWB2)

Pathway: NAD(+) biosynthesis (cofactor biosynthesis) in Legionella lansingensis.
